Organism: Zemynaea arenosa. Proteins placed by automatic annotation (unreviewed entries).

Sub-pathway: protein N(6)-(lipoyl)lysine from octanoyl-[acyl-carrier-protein]
Step 1 of 2: lipoyl(octanoyl) transferase (EC 2.3.1.181). Genes: lipB (E4L96_18340, A0A4Y9S6P1)
  octanoyl-[ACP] + L-lysyl-[protein] = N(6)-octanoyl-L-lysyl-[protein] + holo-[ACP] + H(+) [RHEA:17665]
Step 2 of 2: lipoyl synthase (EC 2.8.1.8). Genes: lipA (E4L96_18335, A0A4Y9S234)
  [[Fe-S] cluster scaffold protein carrying a second [4Fe-4S](2+) cluster] + N(6)-octanoyl-L-lysyl-[protein] + 2 oxidized [2Fe-2S]-[ferredoxin] + 2 S-adenosyl-L-methionine + 4 H(+) = [[Fe-S] cluster scaffold protein] + N(6)-[(R)-dihydrolipoyl]-L-lysyl-[protein] + 4 Fe(3+) + 2 hydrogen sulfide + 2 5'-deoxyadenosine + 2 L-methionine + 2 reduced [2Fe-2S]-[ferredoxin] [RHEA:16585]

Pathway: protein lipoylation via endogenous pathway (protein modification) in Zemynaea arenosa.
